Chorismate biosynthesis in Corynebacterium cystitidis DSM 20524

Class: Metabolic intermediate biosynthesis. Proteins placed by automatic annotation (unreviewed entries).

Sub-pathway: chorismate from D-erythrose 4-phosphate and phosphoenolpyruvate
Step 1 of 7: 3-deoxy-7-phosphoheptulonate synthase (EC 2.5.1.54). Genes: SAMN05661109_00035 (A0A1H9NQ70), SAMN05661109_01473 (A0A1H9TMY9)
  D-erythrose 4-phosphate + phosphoenolpyruvate + H2O = 7-phospho-2-dehydro-3-deoxy-D-arabino-heptonate + phosphate [RHEA:14717]
Step 2 of 7: 3-dehydroquinate synthase (EC 4.2.3.4). Genes: aroB (SAMN05661109_00323, A0A1H9PFZ2)
  7-phospho-2-dehydro-3-deoxy-D-arabino-heptonate = 3-dehydroquinate + phosphate [RHEA:21968]
Step 3 of 7: 3-dehydroquinate dehydratase (EC 4.2.1.10). Genes: aroQ (SAMN05661109_00324, A0A1H9PGW7)
  3-dehydroquinate = 3-dehydroshikimate + H2O [RHEA:21096]
Step 4 of 7: shikimate dehydrogenase (NADP(+)) (EC 1.1.1.25). Genes: SAMN05661109_00319 (A0A1H9PGF3)
  shikimate + NADP(+) = 3-dehydroshikimate + NADPH + H(+) [RHEA:17737]
Step 5 of 7: shikimate kinase (EC 2.7.1.71). Genes: aroK (SAMN05661109_00322, A0A1H9PFW5)
  shikimate + ATP = 3-phosphoshikimate + ADP + H(+) [RHEA:13121]
Step 6 of 7: 3-phosphoshikimate 1-carboxyvinyltransferase (EC 2.5.1.19). Genes: aroA (SAMN05661109_00528, A0A1H9QGJ1)
  3-phosphoshikimate + phosphoenolpyruvate = 5-O-(1-carboxyvinyl)-3-phosphoshikimate + phosphate [RHEA:21256]
Step 7 of 7: chorismate synthase (EC 4.2.3.5). Genes: aroC (SAMN05661109_00321, A0A1H9PEM7)
  5-O-(1-carboxyvinyl)-3-phosphoshikimate = chorismate + phosphate [RHEA:21020]
